Organism: Homo sapiens

Components:
MRPS14 (Small ribosomal subunit protein uS14m, UniProt O60783)
RPS18 (Small ribosomal subunit protein uS13, UniProt P62269)
RPL38 (Large ribosomal subunit protein eL38, UniProt P63173)

Evidence: machine learning method evidence used in automatic assertion (ECO:0008004)
References: PMID 34819669

Complex: Ribosomal complex 6
Complex Portal accession: CPX-26305